AMP biosynthesis via salvage pathway in Actinoplanes digitatis

Class: Purine metabolism. Proteins placed by automatic annotation (unreviewed entries).

Sub-pathway: AMP from ADP
Step 1 of 1: adenylate kinase (EC 2.7.4.3). Genes: adk (BJ971_001904, A0A7W7MNS3), adk (BJ971_004454, A0A7W7MR61), adk (BJ971_007091, A0A7W7MU93)
  AMP + ATP = 2 ADP [RHEA:12973]

Sub-pathway: AMP from adenine
Step 1 of 1: adenine phosphoribosyltransferase (EC 2.4.2.7). Genes: apt (BJ971_001760, A0A7W7HUZ3), apt (BJ971_003611, A0A7W7MQY6)
  AMP + diphosphate = 5-phospho-alpha-D-ribose 1-diphosphate + adenine [RHEA:16609]
